Selenocysteinyl-tRNA(Sec) biosynthesis in Marinomonas polaris DSM 16579

Class: Aminoacyl-tRNA biosynthesis. Proteins placed by automatic annotation (unreviewed entries).

Sub-pathway: L-seryl-tRNA(Sec) from L-serine and tRNA(Sec)
Step 1 of 1: serine--tRNA ligase (EC 6.1.1.11). Genes: serS (SAMN02745753_03524, A0A1M5I5K3)
  tRNA(Ser) + L-serine + ATP = L-seryl-tRNA(Ser) + AMP + diphosphate + H(+) [RHEA:12292]
  tRNA(Sec) + L-serine + ATP = L-seryl-tRNA(Sec) + AMP + diphosphate + H(+) [RHEA:42580]
